Organism: Loxodonta africana. Proteins placed by automatic annotation (unreviewed entries).

Sub-pathway: N-acetylputrescine from putrescine
Step 1 of 1: diamine N-acetyltransferase (EC 2.3.1.57). Genes: ENSLAFG00000003153.4 (G3SRT1)
  an alkane-alpha,omega-diamine + acetyl-CoA = an N-acetylalkane-alpha,omega-diamine + CoA + H(+) [RHEA:11116]
  spermidine + acetyl-CoA = N(1)-acetylspermidine + CoA + H(+) [RHEA:28150]
  spermine + acetyl-CoA = N(1)-acetylspermine + CoA + H(+) [RHEA:33099]

Pathway: putrescine degradation (amine and polyamine degradation) in Loxodonta africana.
